Pathway: Tyrosine metabolism - Manduca sexta (tobacco hornworm)
KEGG pathway msex00350
Organism: Manduca sexta (tobacco hornworm) (Eukaryotes > Animals > Insects > Lepidoptera)
Projected from a reference pathway through KEGG orthologs, so not all of it need apply to this organism.
Class: Metabolism > Amino acid metabolism

[Tyrosine degradation, tyrosine => homogentisate (module M00044, complete in this genome)]
Step 1: L-Tyrosine <=> 3-(4-Hydroxyphenyl)pyruvate. L-Tyrosine + 2-Oxoglutarate <=> 3-(4-Hydroxyphenyl)pyruvate + L-Glutamate (R00734, EC 2.6.1.1, 2.6.1.5). Catalysed by tyrosine aminotransferase: 115451923, 115451927; aspartate aminotransferase, cytoplasmic: Got1 (115448797); aspartate aminotransferase, mitochondrial: Got2 (115443693).
Step 2: 3-(4-Hydroxyphenyl)pyruvate => Homogentisate. 3-(4-Hydroxyphenyl)pyruvate + Oxygen <=> Homogentisate + CO2 (R02521, EC 1.13.11.27). Catalysed by 4-hydroxyphenylpyruvate dioxygenase: 115440025, 115456378.
Step 3: Homogentisate => 4-Maleylacetoacetate. Homogentisate + Oxygen <=> 4-Maleylacetoacetate (R02519, EC 1.13.11.5). Catalysed by homogentisate 1,2-dioxygenase: hgo (115446700).
Step 4: 4-Maleylacetoacetate <=> 4-Fumarylacetoacetate (R03181, EC 5.2.1.2). Catalysed by maleylacetoacetate isomerase: GSTz2 (115451430), GSTz1 (115453589).
Step 5: 4-Fumarylacetoacetate => Acetoacetate + Fumarate. Acetoacetate + Fumarate <=> 4-Fumarylacetoacetate + H2O (R01364, EC 3.7.1.2). Catalysed by fumarylacetoacetase: Faa (115441896).

[Catecholamine biosynthesis, tyrosine => dopamine => noradrenaline => adrenaline (module M00042, partly present)]
Step 1: L-Tyrosine => 3,4-Dihydroxy-L-phenylalanine. L-Tyrosine + Oxygen <=> 3,4-Dihydroxy-L-phenylalanine + H2O (R00731, EC 1.14.18.1). Catalysed by tyrosinase: PPO1 (115448915). Alternatively: Tetrahydrobiopterin + L-Tyrosine + Oxygen <=> 3,4-Dihydroxy-L-phenylalanine + Dihydrobiopterin + H2O (R01815, EC 1.14.16.2). Catalysed by tyrosine 3-monooxygenase: ple (115441153).
Step 2: 3,4-Dihydroxy-L-phenylalanine => Dopamine. 3,4-Dihydroxy-L-phenylalanine <=> Dopamine + CO2 (R02080, EC 4.1.1.28). Catalysed by aromatic-L-amino-acid/L-tryptophan decarboxylase: 119191824, 115449403, 115445050, 119190321.
Step 3: Dopamine => L-Noradrenaline. Dopamine + 2 Ascorbate + Oxygen <=> L-Noradrenaline + 2 Monodehydroascorbate + H2O (R02535, EC 1.14.17.1). Catalysed by dopamine beta-monooxygenase: Tbh (115439887).
Step 4: L-Noradrenaline => L-Adrenaline. Reaction R02533. No gene is listed for this step.

[Further reactions]
  3,4-Dihydroxy-L-phenylalanine => 3,4-Dihydroxyphenylacetaldehyde. 3,4-Dihydroxy-L-phenylalanine + Oxygen + H2O <=> 3,4-Dihydroxyphenylacetaldehyde + CO2 + Ammonia + Hydrogen peroxide (R11916, EC 4.1.1.107). Catalysed by 3,4-dihydroxyphenylacetaldehyde synthase: 115445053, 115445067.
  3,4-Dihydroxyphenylacetaldehyde => 3,4-Dihydroxyphenylacetate. 3,4-Dihydroxyphenylacetaldehyde + NAD+ + H2O <=> 3,4-Dihydroxyphenylacetate + NADH + H+ (R03300, EC 1.2.1.5). Catalysed by aldehyde dehydrogenase (NAD(P)+): Aldh-III (115444590).
  3,4-Dihydroxyphenylacetaldehyde => 3,4-Dihydroxyphenylacetate. 3,4-Dihydroxyphenylacetaldehyde + NADP+ + H2O <=> 3,4-Dihydroxyphenylacetate + NADPH + H+ (R03302, EC 1.2.1.5). Catalysed by aldehyde dehydrogenase (NAD(P)+): Aldh-III.
  L-Dopachrome <=> 5,6-Dihydroxyindole-2-carboxylate (R03673, EC 5.3.3.12). Catalysed by dopachrome tautomerase: Y-fa (115452856), Y-fb (115451342).
  L-Tyrosine => Tyramine. L-Tyrosine <=> Tyramine + CO2 (R00736, EC 4.1.1.28). Catalysed by aromatic-L-amino-acid/L-tryptophan decarboxylase: 119191824, 115449403, 115445050, 119190321.
  Tyramine => 4-Hydroxyphenylacetaldehyde. Tyramine + H2O + Oxygen <=> 4-Hydroxyphenylacetaldehyde + Ammonia + Hydrogen peroxide (R02382, EC 1.4.3.4). Catalysed by monoamine oxidase: shps (115448572).
  4-Hydroxyphenylacetaldehyde <=> 4-Hydroxyphenylacetate. 4-Hydroxyphenylacetaldehyde + NAD+ + H2O <=> 4-Hydroxyphenylacetate + NADH + H+ (R02695, EC 1.2.1.5). Catalysed by aldehyde dehydrogenase (NAD(P)+): Aldh-III.
  4-Hydroxyphenylacetaldehyde <=> 4-Hydroxyphenylacetate. 4-Hydroxyphenylacetaldehyde + NADP+ + H2O <=> 4-Hydroxyphenylacetate + NADPH + H+ (R02697, EC 1.2.1.5). Catalysed by aldehyde dehydrogenase (NAD(P)+): Aldh-III.
  3-(4-Hydroxyphenyl)pyruvate <=> 2-Hydroxy-3-(4-hydroxyphenyl)propenoate (R03342, EC 5.3.2.1). Catalysed by phenylpyruvate tautomerase: Mif (115455689).
  Dopamine => 3,4-Dihydroxyphenylacetaldehyde. Dopamine + H2O + Oxygen <=> 3,4-Dihydroxyphenylacetaldehyde + Ammonia + Hydrogen peroxide (R04300, EC 1.4.3.4). Catalysed by monoamine oxidase: shps.
  3-Methoxytyramine => 3-Methoxy-4-hydroxyphenylacetaldehyde. 3-Methoxytyramine + H2O + Oxygen <=> 3-Methoxy-4-hydroxyphenylacetaldehyde + Hydrogen peroxide + Ammonia (R04890, EC 1.4.3.4). Catalysed by monoamine oxidase: shps.
  3-Methoxy-4-hydroxyphenylacetaldehyde => Homovanillate. 3-Methoxy-4-hydroxyphenylacetaldehyde + NAD+ + H2O <=> Homovanillate + NADH + H+ (R04888, EC 1.2.1.5). Catalysed by aldehyde dehydrogenase (NAD(P)+): Aldh-III.
  3-Methoxy-4-hydroxyphenylacetaldehyde => Homovanillate. 3-Methoxy-4-hydroxyphenylacetaldehyde + NADP+ + H2O <=> Homovanillate + NADPH + H+ (R04889, EC 1.2.1.5). Catalysed by aldehyde dehydrogenase (NAD(P)+): Aldh-III.
  L-Noradrenaline => 3,4-Dihydroxymandelaldehyde. L-Noradrenaline + H2O + Oxygen <=> 3,4-Dihydroxymandelaldehyde + Ammonia + Hydrogen peroxide (R02532, EC 1.4.3.4). Catalysed by monoamine oxidase: shps.
  3,4-Dihydroxymandelaldehyde <=> 3,4-Dihydroxymandelate. 3,4-Dihydroxymandelaldehyde + NAD+ + H2O <=> 3,4-Dihydroxymandelate + NADH + H+ (R04882, EC 1.2.1.5). Catalysed by aldehyde dehydrogenase (NAD(P)+): Aldh-III.
  3,4-Dihydroxymandelaldehyde <=> 3,4-Dihydroxymandelate. 3,4-Dihydroxymandelaldehyde + NADP+ + H2O <=> 3,4-Dihydroxymandelate + NADPH + H+ (R04883, EC 1.2.1.5). Catalysed by aldehyde dehydrogenase (NAD(P)+): Aldh-III.
  L-Normetanephrine => 3-Methoxy-4-hydroxyphenylglycolaldehyde. L-Normetanephrine + H2O + Oxygen <=> 3-Methoxy-4-hydroxyphenylglycolaldehyde + Ammonia + Hydrogen peroxide (R04893, EC 1.4.3.4). Catalysed by monoamine oxidase: shps.
  3-Methoxy-4-hydroxyphenylglycolaldehyde => 3-Methoxy-4-hydroxymandelate. 3-Methoxy-4-hydroxyphenylglycolaldehyde + NAD+ + H2O <=> 3-Methoxy-4-hydroxymandelate + NADH + H+ (R04891, EC 1.2.1.5). Catalysed by aldehyde dehydrogenase (NAD(P)+): Aldh-III.
  3-Methoxy-4-hydroxyphenylglycolaldehyde => 3-Methoxy-4-hydroxymandelate. 3-Methoxy-4-hydroxyphenylglycolaldehyde + NADP+ + H2O <=> 3-Methoxy-4-hydroxymandelate + NADPH + H+ (R04892, EC 1.2.1.5). Catalysed by aldehyde dehydrogenase (NAD(P)+): Aldh-III.
  L-Adrenaline => 3,4-Dihydroxymandelaldehyde. L-Adrenaline + H2O + Oxygen <=> 3,4-Dihydroxymandelaldehyde + Methylamine + Hydrogen peroxide (R02919, EC 1.4.3.4). Catalysed by monoamine oxidase: shps.
  L-Metanephrine => 3-Methoxy-4-hydroxyphenylglycolaldehyde. L-Metanephrine + H2O + Oxygen <=> 3-Methoxy-4-hydroxyphenylglycolaldehyde + Hydrogen peroxide + Methylamine (R04894, EC 1.4.3.4). Catalysed by monoamine oxidase: shps.
  3,4-Dihydroxyphenylethyleneglycol <=> 3,4-Dihydroxymandelaldehyde. 3,4-Dihydroxyphenylethyleneglycol + NAD+ <=> 3,4-Dihydroxymandelaldehyde + NADH + H+ (R04880, EC 1.1.1.1). Catalysed by S-(hydroxymethyl)glutathione dehydrogenase / alcohol dehydrogenase: Fdh (115447801).

[Other genes on the map]
  Tdc2 (115443168): tyrosine decarboxylase [K22329; EC 4.1.1.25]

[Modules complete in this genome]
  Tyrosine degradation, tyrosine => homogentisate (M00044)
